Adenosylcobalamin biosynthesis in Mycobacterium [tuberculosis] TKK-01-0051

Class: Cofactor biosynthesis. Proteins placed by automatic annotation (unreviewed entries).

Sub-pathway: cob(II)yrinate a,c-diamide from precorrin-2 (aerobic route)
Step 9 of 10: hydrogenobyrinic acid a,c-diamide synthase (glutamine-hydrolyzing) (EC 6.3.5.9). Genes: cobB (K875_02041, A0A051U6S9)
  hydrogenobyrinate + 2 L-glutamine + 2 ATP + 2 H2O = hydrogenobyrinate a,c-diamide + 2 L-glutamate + 2 ADP + 2 phosphate + 2 H(+) [RHEA:12544]

Sub-pathway: adenosylcobalamin from cob(II)yrinate a,c-diamide
Step 2 of 7: corrinoid adenosyltransferase (EC 2.5.1.17). Genes: K875_04464 (A0A051TXY4)
  2 cob(II)yrinate a,c diamide + reduced [electron-transfer flavoprotein] + 2 ATP = 2 adenosylcob(III)yrinate a,c-diamide + 2 triphosphate + oxidized [electron-transfer flavoprotein] + 3 H(+) [RHEA:11528]
  2 cob(II)alamin + reduced [electron-transfer flavoprotein] + 2 ATP = 2 adenosylcob(III)alamin + 2 triphosphate + oxidized [electron-transfer flavoprotein] + 3 H(+) [RHEA:28671]
Step 5 of 7: adenosylcobinamide-phosphate guanylyltransferase (EC 2.7.7.62); adenosylcobinamide kinase (EC 2.7.1.156). Genes: K875_03473 (A0A051TV56)
  adenosylcob(III)inamide phosphate + GTP + H(+) = adenosylcob(III)inamide-GDP + diphosphate [RHEA:22712]
  adenosylcob(III)inamide + GTP = adenosylcob(III)inamide phosphate + GDP + H(+) [RHEA:15765]
  adenosylcob(III)inamide + ATP = adenosylcob(III)inamide phosphate + ADP + H(+) [RHEA:15769]
Step 7 of 7: adenosylcobinamide-GDP ribazoletransferase (EC 2.7.8.26). Genes: cobS (K875_03475, A0A051TUQ4)
  alpha-ribazole + adenosylcob(III)inamide-GDP = adenosylcob(III)alamin + GMP + H(+) [RHEA:16049]
  alpha-ribazole 5'-phosphate + adenosylcob(III)inamide-GDP = adenosylcob(III)alamin 5'-phosphate + GMP + H(+) [RHEA:23560]

Not placed at a step:
Other members. Genes: cobD (K875_03523, A0A051TUE6), K875_03283 (A0A051TZF5), K875_03288 (A0A051TZG2), K875_03286 (A0A051TZW9), K875_03282 (A0A051U182), K875_03287 (A0A051U187), cobQ (K875_02006, A0A051U6Q0)
